Phospholipid metabolism in Legionella santicrucis

Class: Lipid metabolism. Proteins placed by automatic annotation (unreviewed entries).

Member: acyl phosphate:glycerol-3-phosphate acyltransferase (EC 2.3.1.275). Genes: plsY (Lsan_3844, A0A0W0Y9C1)
  an acyl phosphate + sn-glycerol 3-phosphate = a 1-acyl-sn-glycero-3-phosphate + phosphate [RHEA:34075]
Member: phosphate acyltransferase (EC 2.3.1.274). Genes: plsX (Lsan_3308, A0A0W0YFS2)
  a fatty acyl-[ACP] + phosphate = an acyl phosphate + holo-[ACP] [RHEA:42292]
